Organism: Brassica napus
Source: MapMan bin assignment (PLAZA 5.0)

Genes assigned to this bin (4):
C05p13540, A02p30850, A06p11420, C02p48410

MapMan bin: Nutrient uptake > sulfur assimilation > sulfite detoxification > sulfite oxidase
Identifier: 25.2.2.1
Parent bin: Nutrient uptake > sulfur assimilation > sulfite detoxification
